3-deoxy-D-manno-octulosonate biosynthesis in Fusobacterium necrogenes

Class: Carbohydrate biosynthesis. Proteins placed by automatic annotation (unreviewed entries).

Sub-pathway: 3-deoxy-D-manno-octulosonate from D-ribulose 5-phosphate
Step 2 of 3: 3-deoxy-8-phosphooctulonate synthase (EC 2.5.1.55). Genes: kdsA (NCTC10723_00299, A0A377GV88)
  D-arabinose 5-phosphate + phosphoenolpyruvate + H2O = 3-deoxy-alpha-D-manno-2-octulosonate-8-phosphate + phosphate [RHEA:14053]
